Carbohydrates and related molecules in Brevibacterium sandarakinum DSM 22082
Subsystem of EMBL GEMs Brevibacterium sandarakinum DSM 22082, a genome-scale metabolic model of Brevibacterium sandarakinum DSM 22082. It holds 10 reactions and 6 genes.
The model file names no subsystems; reactions are grouped by the subsystem or pathway that their identifiers have in BiGG, VMH, KEGG or MetaCyc, so a group may be only a fragment of its pathway.

1. Aldehyde dehydrogenase  propanal  NAD
   H2O + Nicotinamide adenine dinucleotide + Propanal → 2 H+ + Nicotinamide adenine dinucleotide - reduced + Propionate (n-C3:0)  (cytosol)
   Genes: WP_092106156.1

2. Aldehyde dehydrogenase  aminoacetaldehyde  NAD
   H2O + Nicotinamide adenine dinucleotide + Aminoacetaldehyde → Glycine + H+ + Nicotinamide adenine dinucleotide - reduced  (cytosol)
   Genes: WP_092106156.1

3. Aldehyde dehydrogenase  hexanal  NAD, EC 1.2.1.3, 1.2.1.36, 1.2.1.48
   H2O + Nicotinamide adenine dinucleotide + Hexanal → 2 H+ + Hexanoate (n-C6:0) + Nicotinamide adenine dinucleotide - reduced  (cytosol)
   Genes: WP_092106156.1

4. Arabinose reductase, EC 1.1.1.2, 1.1.1.21
   L-Arabinose + H+ + Nicotinamide adenine dinucleotide phosphate - reduced ⇌ Nicotinamide adenine dinucleotide phosphate + L Arabinitol  (cytosol)
   Genes: WP_092104724.1

5. FORAMD, EC 3.5.1.49
   H2O + Formamide → Formate + Ammonium  (cytosol)
   Genes: WP_092105918.1 or WP_092109482.1

6. Glyoxalate carboligase, EC 4.1.1.47
   2 Glyoxylate + H+ → CO2 + 2 Hydroxy 3 oxopropanoate  (cytosol)
   Genes: WP_092106561.1

7. 2 hydroxy 3 oxopropionate reductase  NAD, EC 1.1.1, 1.1.1.60
   (R)-Glycerate + Nicotinamide adenine dinucleotide ⇌ H+ + Nicotinamide adenine dinucleotide - reduced + 2 Hydroxy 3 oxopropanoate  (cytosol)

8. Gluconokinase, EC 2.7.1.12
   ATP + D Gluconate → 6-Phospho-D-gluconate + ADP + H+  (cytosol)

9. Inositol catabolic reactions  lumped
   ATP + 2-Inosose → ADP + Dihydroxyacetone phosphate + 2 H+ + Malonate semialdehyde  (cytosol)

10. Tartrate decarboxylase, EC 4.1.1.73
   H+ + L-tartrate → CO2 + (R)-Glycerate  (cytosol)
   Genes: WP_092105684.1